Protein modification > phosphorylation > CAMK protein kinase superfamily > SNF1-related SnRK1 kinase complex > regulatory subunit betagamma
Schrenkiella parvula, MapMan bin assignment (PLAZA 5.0)

Identifier: 18.4.5.1.4
Parent bin: Protein modification > phosphorylation > CAMK protein kinase superfamily > SNF1-related SnRK1 kinase complex

Genes assigned to this bin (1):
- Sp1g07630
